Organism: Scleroderma citrinum Foug A. Proteins placed by automatic annotation (unreviewed entries).

Other members. Genes: SCLCIDRAFT_1224102 (A0A0C2ZGP5), SCLCIDRAFT_1207467 (A0A0C3EBU4)

Pathway: selenocysteinyl-tRNA(Sec) biosynthesis (aminoacyl-trna biosynthesis) in Scleroderma citrinum Foug A.
